AGORA2 Yersinia rohdei ATCC 43380: Nucleotide salvage pathway
Organism: Yersinia rohdei ATCC 43380
4 reactions and 4 genes.

reaction | equation | compartment | EC | gene rule | PMID
Adenine Phosphoribosyltransferase | Adenine + 5-Phospho-alpha-D-ribose 1-diphosphate → AMP + Diphosphate | cytosol | 2.4.2.7, 2.4.2.8 | g.2092.peg.645 | -
Guanine Phosphoribosyltransferase | Guanine + 5-Phospho-alpha-D-ribose 1-diphosphate → GMP + Diphosphate | cytosol | 2.4.2.22, 2.4.2.7, 2.4.2.8 | g.2092.peg.563 or g.2092.peg.2165 | -
Hypoxanthine Phosphoribosyltransferase (Hypoxanthine) | Hypoxanthine + 5-Phospho-alpha-D-ribose 1-diphosphate → IMP + Diphosphate | cytosol | 2.4.2.8 | g.2092.peg.563 | -
uracil phosphoribosyltransferase | 5-Phospho-alpha-D-ribose 1-diphosphate + uracil → Diphosphate + UMP | cytosol | 2.4.2.9 | g.2092.peg.2191 and unknown gene | -

Genes: g.2092.peg.645, g.2092.peg.563, g.2092.peg.2165, g.2092.peg.2191